Organism: Terribacillus goriensis MP602, genome GCF_000725365.1 (Bacilli); 9 of 16 orthologous groups of one pathway present.

- RpoA, DNA-directed RNA polymerase, alpha subunit/40 kD subunit (COG0202): GZ22_RS17280 (WP_038565251.1, 314 aa)
- RpoB, DNA-directed RNA polymerase, beta subunit/140 kD subunit (COG0085): GZ22_RS17105 (WP_038565154.1, 1179 aa)
- RpoC, DNA-directed RNA polymerase, beta' subunit/160 kD subunit (COG0086): GZ22_RS17110 (WP_038565157.1, 1203 aa)
- RpoD, DNA-directed RNA polymerase, sigma subunit (sigma70/sigma32) (COG0568): GZ22_RS08990 (WP_038561388.1, 373 aa)
- RpoE, DNA-directed RNA polymerase specialized sigma subunit, sigma24 family (COG1595): GZ22_RS00160 (WP_038557568.1, 187 aa), GZ22_RS00880 (WP_051747903.1, 183 aa), GZ22_RS04670 (WP_038559247.1, 183 aa), GZ22_RS09645 (WP_051748174.1, 212 aa), GZ22_RS10970 (WP_038562442.1, 179 aa), GZ22_RS11100 (WP_038562515.1, 187 aa), GZ22_RS15215 (WP_038564283.1, 171 aa), GZ22_RS17065 (WP_038565132.1, 216 aa)
- RpoE, DNA-directed RNA polymerase, delta subunit (COG3343): GZ22_RS14605 (WP_038564025.1, 183 aa)
- RpoEps, DNA-dependent RNA polymerase auxiliary subunit epsilon (COG5503): GZ22_RS05870 (WP_038559822.1, 70 aa)
- RpoZ, DNA-directed RNA polymerase, subunit K/omega (COG1758): GZ22_RS06315 (WP_281176674.1, 65 aa)
- FliA, DNA-directed RNA polymerase specialized sigma subunit (COG1191): GZ22_RS01830 (WP_038558153.1, 263 aa), GZ22_RS04405 (WP_038559113.1, 243 aa), GZ22_RS06695 (WP_038565744.1, 258 aa)
Not found in this genome: RpoF (COG1460), RpoN (COG1508), RPB5 (COG2012), RPB7 (COG1095), RPB9 (COG1594), RPB11 (COG1761), RPC10 (COG1996)

Pathway or system: RNA polymerase.
